# alpha-Linolenic acid metabolism - Flavobacterium sangjuense
KEGG pathway fsn00592
Organism: Flavobacterium sangjuense (Prokaryotes > Bacteria > Bacteroidota > Flavobacterium)
Projected from a reference pathway through KEGG orthologs, so not all of it need apply to this organism.
Class: Metabolism > Lipid metabolism

Reactions
* 3-Oxo-OPC8-CoA => OPC6-CoA. OPC6-CoA + Acetyl-CoA <=> CoA + 3-Oxo-OPC8-CoA (R07891, EC 2.3.1.16). Catalysed by acetyl-CoA acyltransferase: fadA (GS03_02051).
* 3-Oxo-OPC6-CoA => OPC4-CoA. OPC4-CoA + Acetyl-CoA <=> CoA + 3-Oxo-OPC6-CoA (R07895, EC 2.3.1.16). Catalysed by acetyl-CoA acyltransferase: fadA.
* 3-Oxo-OPC4-CoA => (+)-7-Isojasmonic acid CoA. (+)-7-Isojasmonic acid CoA + Acetyl-CoA <=> CoA + 3-Oxo-OPC4-CoA (R07899, EC 2.3.1.16). Catalysed by acetyl-CoA acyltransferase: fadA.
